# Antifolate resistance - Prionailurus viverrinus (fishing cat)
KEGG pathway pviv01523
Organism: Prionailurus viverrinus (fishing cat) (Eukaryotes > Animals > Mammals > Carnivora)
Projected from a reference pathway through KEGG orthologs, so not all of it need apply to this organism.
Class: Human Diseases > Drug resistance: antineoplastic

Since the 1940s, antifolates have played a pivotal role in drug treatment of malignant, microbial, parasitic and chronic inflammatory diseases. The molecular basis of the anti-proliferative activity of antifolates relies on inhibition of key enzymes in folate metabolism, which results in disruption of purine and thymidylate biosynthesis, inhibition of DNA replication and cell death. The anti-inflammatory properties of antifolate have been most strongly related to its ability to block the release of pro-inflammatory cytokines such as tumour necrosis factor (TNF)-alpha or interleukin (IL)-1beta. Cells may develop resistance to an antifolate drug by virtue of impaired drug transport into cells, augmented drug export, impaired activation of antifolates through polyglutamylation, augmented hydrolysis of antifolate polyglutamates, increased expression and mutation of target enzymes, and the augmentation of cellular tetrahydrofolate-cofactor pools in cells.

## Interactions and regulation (reference wiring, genes placed by orthology)
* BGC 945 inhibits TYMS.
* Plevitrexed (INN) inhibits TYMS.
* Talotrexin ammonium (USAN) inhibits DHFR/125152816 [DHFR].
* Trimetrexate (USAN/INN) inhibits DHFR/125152816 [DHFR].
* CHUK/IKBKB/IKBKG indirectly activates NFKB1/RELA.
* NFKB1/RELA induces expression of TNF, IL1B and IL6.

## Genes
* 125152816: dihydrofolate reductase [K00287; EC 1.5.1.3]
* DHFR (125165658): dihydrofolate reductase [K00287; EC 1.5.1.3]
* MTR (125147702): methionine synthase isoform X1 [K00548; EC 2.1.1.13]
* TYMS (125148924): thymidylate synthase [K00560; EC 2.1.1.45]
* SHMT1 (125151980): serine hydroxymethyltransferase, cytosolic isoform X1 [K00600; EC 2.1.2.1]
* SHMT2 (125170945): serine hydroxymethyltransferase, mitochondrial [K00600; EC 2.1.2.1]
* ATIC (125172914): bifunctional purine biosynthesis protein ATIC [K00602; EC 2.1.2.3, 3.5.4.10]
* GGH (125156536): gamma-glutamyl hydrolase [K01307; EC 3.4.19.9]
* FPGS (125149914): folylpolyglutamate synthase [K01930; EC 6.3.2.17]
* NFKB1 (125163593): nuclear factor NF-kappa-B p105 subunit isoform X1 [K02580]
* TNF (125165327): tumor necrosis factor [K03156]
* CHUK (125147812): inhibitor of nuclear factor kappa-B kinase subunit alpha isoform X1 [K04467; EC 2.7.11.10]
* IL1B (125162335): interleukin-1 beta [K04519]
* RELA (125176511): transcription factor p65 [K04735]
* IL6 (125152182): interleukin-6 isoform X1 [K05405]
* ABCC1 (125154032): multidrug resistance-associated protein 1 isoform X1 [K05665; EC 7.6.2.3]
* ABCC2 (125147823): ATP-binding cassette sub-family C member 2 [K05666]
* ABCC3 (125151213): LOW QUALITY PROTEIN: ATP-binding cassette sub-family C member 3 [K05667]
* ABCC5 (125174392): ATP-binding cassette sub-family C member 5 isoform X1 [K05668]
* ABCC4 (125173035): ATP-binding cassette sub-family C member 4 isoform X1 [K05673]
* ABCG2 (125163371): broad substrate specificity ATP-binding cassette transporter ABCG2 [K05681]
* IKBKB (125163712): inhibitor of nuclear factor kappa-B kinase subunit beta isoform X1 [K07209; EC 2.7.11.10]
* IKBKG (125159286): NF-kappa-B essential modulator isoform X1 [K07210]
* GART (125174755): trifunctional purine biosynthetic protein adenosine-3 [K11787; EC 6.3.4.13, 2.1.2.2, 6.3.3.1]
* 125177088: folate receptor gamma-like [K13649]
* FOLR2 (125177089): folate receptor beta [K13649]
* 125177090: folate receptor alpha-like isoform X1 [K13649]
* SLC19A1 (125159048): reduced folate transporter isoform X1 [K14609]
* SLC46A1 (125152080): proton-coupled folate transporter [K14613]
* MTHFR (125171998): methylenetetrahydrofolate reductase (NADPH) [K25004; EC 1.5.1.53]
